5-phospho-alpha-D-ribose 1-diphosphate biosynthesis in Aliicoccus persicus

Class: Metabolic intermediate biosynthesis. Proteins placed by automatic annotation (unreviewed entries).

Sub-pathway: 5-phospho-alpha-D-ribose 1-diphosphate from D-ribose 5-phosphate (route I)
Step 1 of 1: ribose-phosphate diphosphokinase (EC 2.7.6.1). Genes: prs (SAMN05192557_1403, A0A662Z3P9)
  D-ribose 5-phosphate + ATP = 5-phospho-alpha-D-ribose 1-diphosphate + AMP + H(+) [RHEA:15609]

Not placed at a step:
Member: phosphopentomutase (EC 5.4.2.7). Genes: deoB (SAMN05192557_0382, A0A662Z0X4)
  2-deoxy-alpha-D-ribose 1-phosphate = 2-deoxy-D-ribose 5-phosphate [RHEA:27658]
  alpha-D-ribose 1-phosphate = D-ribose 5-phosphate [RHEA:18793]
